Methionine biosynthesis in Candidatus Nitrosotenuis cloacae SAT1

Genome GCF_000955905.1 (Nitrososphaerota); 4 of 10 orthologous groups present.

- ThrA, Homoserine dehydrogenase (COG0460; EC 1.1.1.3): SU86_RS05755 (WP_048188112.1, 336 aa)
- MetH1, Methionine synthase I (cobalamin-dependent), methyltransferase domain (COG0646; EC 2.1.1.13): SU86_RS02905 (WP_048187305.1, 314 aa)
- MetH2, Methionine synthase I, cobalamin-binding domain (COG1410; EC 2.1.1.13): SU86_RS02895 (WP_048187301.1, 830 aa), SU86_RS08235 (WP_048188710.1, 277 aa)
- MetK, S-adenosylmethionine synthetase (COG0192; EC 2.5.1.6): SU86_RS00465 (WP_048186776.1, 385 aa)
Not found in this genome: MetA (COG1897), MetC (COG0626), MET2 (COG2021), MET17 (COG2873), MetE (COG0620), MetK2 (COG1812)
